FAD biosynthesis in Zavarzinia aquatilis

Class: Cofactor biosynthesis. Proteins placed by automatic annotation (unreviewed entries).

Sub-pathway: FAD from FMN
Step 1 of 1: FAD synthase (EC 2.7.7.2); riboflavin kinase (EC 2.7.1.26). Genes: DKG74_03110 (A0A317EKJ2)
  FMN + ATP + H(+) = FAD + diphosphate [RHEA:17237]
  riboflavin + ATP = FMN + ADP + H(+) [RHEA:14357]
